One subsystem of EMBL GEMs Bartonella tamiae Th307, a genome-scale metabolic model of Bartonella tamiae Th307: 51 reactions and 39 genes.
The model file names no subsystems; reactions are grouped by the subsystem or pathway that their identifiers have in BiGG, VMH, KEGG or MetaCyc, so a group may be only a fragment of its pathway.

1. L arabinitol transport via passive diffusion
   L Arabinitol [extracellular space] <-> L Arabinitol [cytosol]

2. ARB Dabc
   ATP [cytosol] + H2O [cytosol] + D Arabinose [extracellular space] -> ADP [cytosol] + H+ [cytosol] + Phosphate [cytosol] + D Arabinose [cytosol]

3. L-aspartate transport via ABC system, EC 3.6.3.21
   ATP [cytosol] + H2O [cytosol] + L-Aspartate [extracellular space] -> ADP [cytosol] + L-Aspartate [cytosol] + H+ [cytosol] + Phosphate [cytosol]
   Genes: WP_008039999.1 and WP_008040000.1 and WP_008040001.1 and WP_008040002.1

4. Cadmium transport out via ABC system, EC 3.6.3.46
   ATP [cytosol] + Cadmium [cytosol] + H2O [cytosol] -> ADP [cytosol] + H+ [cytosol] + Phosphate [cytosol] + Cadmium [extracellular space]

5. Oligo-cellulose (6) transport via ABC system
   ATP [cytosol] + H2O [cytosol] + Cellulose (n=6 repeating units) [extracellular space] -> ADP [cytosol] + H+ [cytosol] + Phosphate [cytosol] + Cellulose (n=6 repeating units) [cytosol]

6. Choline sulfate transport in via ABC system
   ATP [cytosol] + H2O [cytosol] + Choline sulfate [extracellular space] -> ADP [cytosol] + H+ [cytosol] + Phosphate [cytosol] + Choline sulfate [cytosol]

7. Citrate transport in via Ca complex
   Calcium [extracellular space] + Citrate [extracellular space] + H+ [extracellular space] -> Calcium [cytosol] + Citrate [cytosol] + H+ [cytosol]

8. Cobalt (Co+2) transport via diffusion (extracellular to cytoplasm)
   Co2+ [cytosol] <-> Co2+ [extracellular space]

9. L cystine transport via ABC system
   ATP [cytosol] + H2O [cytosol] + L-Cystathionine [extracellular space] -> ADP [cytosol] + L-Cystathionine [cytosol] + H+ [cytosol] + Phosphate [cytosol]

10. Diacetyl transport out via proton antiport
   H+ [extracellular space] + Diacetyl [cytosol] -> H+ [cytosol] + Diacetyl [extracellular space]

11. D-alanine transport via proton symport
   D-Alanine [extracellular space] + H+ [extracellular space] <-> D-Alanine [cytosol] + H+ [cytosol]
   Genes: WP_008040270.1

12. Dodecanoate transport via proton symport
   Dodecanoate (n-C12:0) [periplasm] + H+ [periplasm] -> Dodecanoate (n-C12:0) [cytosol] + H+ [cytosol]

13. D-serine transport via proton symport
   H+ [extracellular space] + D-Serine [extracellular space] <-> H+ [cytosol] + D-Serine [cytosol]
   Genes: WP_008040270.1

14. Iron (II) transport via ABC system
   ATP [cytosol] + H2O [cytosol] + Fe2+ [extracellular space] -> ADP [cytosol] + Fe2+ [cytosol] + H+ [cytosol] + Phosphate [cytosol]
   Genes: WP_008038636.1

15. D-fructose transport via PEP:Pyr PTS
   Phosphoenolpyruvate [cytosol] + D-Fructose [extracellular space] -> D-Fructose 1-phosphate [cytosol] + Pyruvate [cytosol]
   Genes: WP_008037907.1 or (WP_008040470.1 and WP_008040474.1)

16. Fumarate reversible transport via symport
   Fumarate [extracellular space] + H+ [extracellular space] <-> Fumarate [cytosol] + H+ [cytosol]
   Genes: WP_008037711.1

17. D galactose transport in via proton symport
   D-Galactose [extracellular space] + H+ [extracellular space] -> D-Galactose [cytosol] + H+ [cytosol]
   Genes: WP_008038604.1

18. L-glutamine transport via ABC system, EC 3.6.3.21
   ATP [cytosol] + H2O [cytosol] + L-Glutamine [extracellular space] -> ADP [cytosol] + L-Glutamine [cytosol] + H+ [cytosol] + Phosphate [cytosol]
   Genes: WP_008037427.1 and WP_008037428.1 and WP_008037430.1

19. L-glutamate transport via ABC system, EC 3.6.3.21
   ATP [cytosol] + H2O [cytosol] + L-Glutamate [extracellular space] -> ADP [cytosol] + L-Glutamate [cytosol] + H+ [cytosol] + Phosphate [cytosol]
   Genes: WP_008039999.1 and WP_008040000.1 and WP_008040001.1 and WP_008040002.1

20. Na+/glutamate symport
   L-Glutamate [extracellular space] + Sodium [extracellular space] -> L-Glutamate [cytosol] + Sodium [cytosol]
   Genes: WP_008038817.1

21. Glycine transport via ABC system
   ATP [cytosol] + H2O [cytosol] + Glycine [periplasm] -> ADP [cytosol] + Glycine [cytosol] + H+ [cytosol] + Phosphate [cytosol]
   Genes: WP_008039424.1 and WP_008039425.1 and WP_008039426.1 and WP_008039427.1

22. Glycine betaine transport via proton symport, reversible
   Glycine betaine [extracellular space] + H+ [extracellular space] <-> Glycine betaine [cytosol] + H+ [cytosol]

23. Sn-Glycerol 3-phosphate transport via ABC system, EC 3.6.3.20
   ATP [cytosol] + H2O [cytosol] + Glycerol 3-phosphate [extracellular space] -> ADP [cytosol] + Glycerol 3-phosphate [cytosol] + H+ [cytosol] + Phosphate [cytosol]
   Genes: WP_008037916.1 and WP_008037917.1 and WP_008037919.1

24. Glycerol transport via uniport (facilitated diffusion)
   Glycerol [extracellular space] -> Glycerol [cytosol]
   Genes: WP_081485960.1

25. H2CO3TP
   Carbonic acid [extracellular space] <-> Carbonic acid [cytosol]

26. Hexadecanoate transport via proton symport
   H+ [periplasm] + Hexadecanoate (n-C16:0) [periplasm] -> H+ [cytosol] + Hexadecanoate (n-C16:0) [cytosol]
   Genes: WP_008037234.1

27. Mercury transport
   Hg2+ [extracellular space] <-> Hg2+ [cytosol]

28. Ydroxyphenylacetate transport in via proton symporter
   H+ [extracellular space] + 4-Hydroxyphenylacetate [extracellular space] <-> H+ [cytosol] + 4-Hydroxyphenylacetate [cytosol]
   Genes: WP_008040518.1

29. Indoleacetaldehyde transport  extracellular
   Indole 3 acetaldehyde [cytosol] <-> Indole 3 acetaldehyde [extracellular space]

30. Lactose transport via ABC system (import)
   ATP [cytosol] + H2O [cytosol] + Lactose [extracellular space] -> ADP [cytosol] + H+ [cytosol] + Lactose [cytosol] + Phosphate [cytosol]

31. L lysine transport out via proton antiport reversible
   L-Lysine [cytosol] + H+ [extracellular space] -> H+ [cytosol] + L-Lysine [extracellular space]
   Genes: WP_008037837.1

32. L malate reversible transport via proton symport
   H+ [extracellular space] + L-Malate [extracellular space] <-> H+ [cytosol] + L-Malate [cytosol]
   Genes: WP_008037711.1

33. Malate transport via diffusion (periplasm to cytosol)
   H+ [periplasm] + L-Malate [periplasm] <-> H+ [cytosol] + L-Malate [cytosol]

34. L-methionine transport via ABC system
   ATP [cytosol] + H2O [cytosol] + L-Methionine [extracellular space] -> ADP [cytosol] + H+ [cytosol] + L-Methionine [cytosol] + Phosphate [cytosol]
   Genes: WP_008040600.1 and WP_008040602.1 and WP_008040604.1

35. Magnesium transport in/out via permease (no H+)
   Magnesium [extracellular space] -> Magnesium [cytosol]
   Genes: WP_008038668.1

36. Sodium proton antiporter (H:NA is 2)
   Sodium [cytosol] + 2 H+ [extracellular space] -> 2 H+ [cytosol] + Sodium [extracellular space]
   Genes: WP_008038850.1

37. Nickel transport via ABC system, EC 3.6.3.24
   ATP [cytosol] + H2O [cytosol] + Nickel [extracellular space] -> ADP [cytosol] + H+ [cytosol] + Nickel [cytosol] + Phosphate [cytosol]

38. O-antigen unit (O5) translocase
   H+ [periplasm] + Undecaprenyl diphosphate galactose-rhamnose-mannose-abequose-acetyl [cytosol] -> H+ [cytosol] + Undecaprenyl diphosphate galactose-rhamnose-mannose-abequose-acetyl [periplasm]

39. O-antigen unit (O5) translocase
   Undecaprenyl diphosphate galactose-rhamnose-mannose-abequose-acetyl [periplasm] -> Undecaprenyl diphosphate galactose-rhamnose-mannose-abequose-acetyl [extracellular space]

40. Octadecenoate transport via proton symport
   H+ [periplasm] + Octadecenoate (n-C18:1) [periplasm] -> H+ [cytosol] + Octadecenoate (n-C18:1) [cytosol]

41. Phosphate transport via ABC system, EC 3.6.3.27
   ATP [cytosol] + H2O [cytosol] + Phosphate [extracellular space] -> ADP [cytosol] + H+ [cytosol] + 2 Phosphate [cytosol]
   Genes: WP_008038399.1 or (WP_008038399.1 and WP_008038400.1 and WP_008038403.1 and WP_008038407.1)

42. SKMt2
   H+ [extracellular space] + Shikimate [extracellular space] <-> H+ [cytosol] + Shikimate [cytosol]
   Genes: WP_008039166.1

43. Sulfate transport in via proton symport
   H+ [extracellular space] + Sulfate [extracellular space] -> H+ [cytosol] + Sulfate [cytosol]
   Genes: WP_008038706.1

44. Sulfur diffusion
   Sulfur [extracellular space] <-> Sulfur [cytosol]
   Genes: none (spontaneous)

45. Sucrose transport via PEP:Pyr PTS
   Phosphoenolpyruvate [cytosol] + Sucrose [extracellular space] -> Pyruvate [cytosol] + Sucrose 6-phosphate [cytosol]

46. Thiamine transport via ABC system
   ATP [cytosol] + H2O [cytosol] + Thiamin [extracellular space] -> ADP [cytosol] + H+ [cytosol] + Phosphate [cytosol] + Thiamin [cytosol]

47. Thymine transport inout via proton symport
   H+ [extracellular space] + Thymine [extracellular space] <-> H+ [cytosol] + Thymine [cytosol]

48. Tetradecanoate transport via proton symport
   H+ [periplasm] + Tetradecanoate (n-C14:0) [periplasm] -> H+ [cytosol] + Tetradecanoate (n-C14:0) [cytosol]

49. Xanthine transport in via proton symport
   H+ [extracellular space] + Xanthine [extracellular space] -> H+ [cytosol] + Xanthine [cytosol]
   Genes: WP_008040586.1

50. Copper transport via ABC system, EC 3.6.3.4
   ATP [cytosol] + H2O [cytosol] + Cu2+ [extracellular space] -> ADP [cytosol] + Cu2+ [cytosol] + H+ [cytosol] + Phosphate [cytosol]

51. Copper export via ATPase, EC 3.6.3.4
   ATP [cytosol] + Cu2+ [cytosol] + H2O [cytosol] -> ADP [cytosol] + H+ [cytosol] + Phosphate [cytosol] + Cu2+ [extracellular space]
   Genes: WP_008038754.1

Genes: WP_008039999.1, WP_008040000.1, WP_008040001.1, WP_008040002.1, WP_008038754.1, WP_008040270.1, WP_008038636.1, WP_008037907.1, WP_008040470.1, WP_008040474.1, WP_008037711.1, WP_008038604.1, WP_008037427.1, WP_008037428.1, WP_008037430.1, WP_008038817.1, WP_008039424.1, WP_008039425.1, WP_008039426.1, WP_008039427.1, WP_008037916.1, WP_008037917.1, WP_008037919.1, WP_081485960.1, WP_008037234.1, WP_008040518.1, WP_008037837.1, WP_008040600.1, WP_008040602.1, WP_008040604.1, WP_008038668.1, WP_008038850.1, WP_008038399.1, WP_008038400.1, WP_008038403.1, WP_008038407.1, WP_008039166.1, WP_008038706.1, WP_008040586.1

Subsystem: Transport